Selenocysteinyl-tRNA(Sec) biosynthesis in Bacillus manliponensis

Class: Aminoacyl-tRNA biosynthesis. Proteins placed by automatic annotation (unreviewed entries).

Sub-pathway: L-seryl-tRNA(Sec) from L-serine and tRNA(Sec)
Step 1 of 1: serine--tRNA ligase (EC 6.1.1.11). Genes: serS (BAMA_18535, A0A073JSC9)
  tRNA(Ser) + L-serine + ATP = L-seryl-tRNA(Ser) + AMP + diphosphate + H(+) [RHEA:12292]
  tRNA(Sec) + L-serine + ATP = L-seryl-tRNA(Sec) + AMP + diphosphate + H(+) [RHEA:42580]
